Salmonella enterica subsp. enterica serovar Enteritidis str. SA20094682
============================================================

Carbohydrate-active enzymes of this genome, by CAZy family (locus or protein name [GenBank protein]).
Taxonomy ID: 1412476
Lineage: cellular organisms; Bacteria; Pseudomonadati; Pseudomonadota; Gammaproteobacteria; Enterobacterales; Enterobacteriaceae; Salmonella; Salmonella enterica; Salmonella enterica subsp. enterica; Salmonella enterica subsp. enterica serovar Enteritidis
Glycoside Hydrolases (GH) in 47 proteins; GlycosylTransferases (GT) in 43 proteins; Carbohydrate Esterases (CE) in 3 proteins; Carbohydrate-Binding Modules (CBM) in 12 proteins

GH1 (2): AU54_14750 [AHS67578.1]; AU54_18400 [AHS68270.1]
GH3 (2): AU54_10950 [AHS66877.1]; AU54_09555 [AHS66618.1]
GH4 (2): AU54_20905 [AHS68720.1]; AU54_08970 [AHS66510.1]
GH8 (1): AU54_17585 [AHS68115.1]
GH13 (5): AU54_07755 [AHS66280.1]; AU54_21570 [AHS68847.1]; AU54_17845 (MalS) [AHS68164.1]; AU54_05420 [AHS65849.1]; AU54_01955 (fragment) [AHS68992.1]
GH18+CBM5 (1): AU54_00085 [AHS64861.1]
GH19 (1): AU54_05995 (fragment) [AHS65958.1]
GH19+CBM73 (1): AU54_01205 [AHS65076.1]
GH23 (5): AU54_06380 (EmtA) [AHS66025.1]; AU54_12940 [AHS67236.1]; AU54_22260 [AHS68969.1]; AU54_13840 [AHS67403.1]; AU54_15060 (MltC) [AHS67637.1]
GH23+CBM50+CBM50 (1): AU54_01320 (MltD) [AHS65097.1]
GH24 (2): AU54_17525 (fragment) [AHS68103.1]; AU54_05925 [AHS65945.1]
GH31 (3): AU54_18265 [AHS68248.1]; AU54_19550 [AHS68474.1]; AU54_00210 [AHS64885.1]
GH33 (1): AU54_09350 [AHS66579.1]
GH37 (2): AU54_17515 (TreF) [AHS68101.1]; AU54_06395 (TreA) [AHS66028.1]
GH43 (1): AU54_00765 [AHS64991.1]
GH73 (2): AU54_09690 (FlgJ) [AHS66645.1]; AU54_17835 [AHS68162.1]
GH77 (1): AU54_17070 (MalQ) [AHS68015.1]
GH102 (1): AU54_14420 (MltA) [AHS67516.1]
GH103 (1): AU54_13610 [AHS67358.1]
GH105 (1): AU54_05670 [AHS65895.1]
GH108 (2): AU54_07225 [AHS66179.1]; AU54_00075 [AHS64859.1]
GH127 (1): AU54_17920 [AHS68179.1]
GH186 (2): AU54_09850 (MdoG) [AHS66676.1]; AU54_07415 (MdoD) [AHS66214.1]
GHnc (1): AU54_18495 [AHS68287.1]
GT1 (1): AU54_13325 [AHS67307.1]
GT2 (10): AU54_10685 [AHS66826.1]; AU54_10550 [AHS66800.1]; AU54_09845 [AHS66675.1]; AU54_10560 [AHS66802.1]; AU54_18060 [AHS68207.1]; AU54_17595 (BcsA) [AHS68117.1]; AU54_02735 [AHS65360.1]; AU54_11540 [AHS66982.1]; AU54_12050 (short fragment) [AHS67078.1]; AU54_10705 [AHS66830.1]
GT4 (6): AU54_18135 [AHS68222.1]; AU54_18095 [AHS68214.1]; AU54_10555 [AHS66801.1]; AU54_18120 [AHS68219.1]; AU54_10630 [AHS66815.1]; AU54_10660 [AHS66821.1]
GT5 (1): AU54_17175 (GlgA) [AHS68035.1]
GT8 (2): AU54_18115 [AHS68218.1]; AU54_18110 [AHS68217.1]
GT9 (3): AU54_18085 [AHS68212.1]; AU54_18140 [AHS68223.1]; AU54_18080 [AHS68211.1]
GT19 (1): AU54_01185 (LpxB) [AHS65072.1]
GT20 (1): AU54_05590 [AHS65880.1]
GT26 (1): AU54_19130 [AHS68401.1]
GT28 (1): AU54_00655 (MurG) [AHS64969.1]
GT30 (1): AU54_18145 [AHS68224.1]
GT35 (2): AU54_17170 [AHS68034.1]; AU54_17075 [AHS68016.1]
GT51 (4): AU54_16130 (MtgA) [AHS67840.1]; AU54_00985 (MrcB) [AHS65034.1]; AU54_16970 (MrcA) [AHS67995.1]; AU54_12765 [AHS67202.1]
GT56 (1): AU54_19120 [AHS68399.1]
GT73 (1): AU54_18100 [AHS68215.1]
GT83 (1): AU54_11555 (ArnT) [AHS66985.1]
GT119 (2): AU54_00650 [AHS64968.1]; AU54_03110 [AHS65432.1]
GT120 (1): AU54_19125 [AHS68400.1]
GT121 (1): AU54_18090 [AHS68213.2]
GTnc (2): AU54_10695 [AHS66828.1]; AU54_20275 [AHS68605.1]
CE8 (1): AU54_03805 [AHS65547.1]
CE9 (1): AU54_03340 (NagA) [AHS65468.1]
CE11 (1): AU54_00685 (LpxC) [AHS64975.1]
CBM34+GH13 (1): AU54_22470 [AMN20154.1]
CBM48+GH13 (4): AU54_07760 [AHS66281.1]; AU54_07750 [AHS66279.1]; AU54_17190 [AHS68038.1]; AU54_17185 [AHS68037.1]
CBM50 (4): AU54_14080 (NlpD) [AHS67448.1]; AU54_05775 [AHS65916.1]; AU54_14680 [AHS67564.1]; AU54_13430 [AHS67327.1]